Organism: Chondrus crispus
Source: MapMan bin assignment (Mercator4 X4, Ensembl Plants 39)

Genes assigned to this bin (1):
- CHC_T00008219001 (hypothetical protein)

MapMan bin: RNA processing > RNA modification > rRNA/tRNA methylation > C/D small nucleolar ribonucleoprotein (snoRNP) rRNA methylation complex > NUFIP assembly factor
Identifier: 16.7.7.5.5
Parent bin: RNA processing > RNA modification > rRNA/tRNA methylation > C/D small nucleolar ribonucleoprotein (snoRNP) rRNA methylation complex
